L-cysteine biosynthesis in Allokutzneria albata

Class: Amino-acid biosynthesis. Proteins placed by automatic annotation (unreviewed entries).

Sub-pathway: L-cysteine from L-homocysteine and L-serine
Step 1 of 2: cystathionine beta-synthase (EC 4.2.1.22). Genes: SAMN04489726_4958 (A0A1G9YPG8)
  L-homocysteine + L-serine = L,L-cystathionine + H2O [RHEA:10112]
